# Coenzyme metabolism > tetrapyrrol biosynthesis > uroporphyrinogen III formation > uroporphyrinogen III synthase

Organism: Aquilegia oxysepala
Source: MapMan bin assignment (PLAZA 5.0)

Genes assigned to this bin (1):
- Aqoxy6G01386

Identifier: 7.12.2.3
Parent bin: Coenzyme metabolism > tetrapyrrol biosynthesis > uroporphyrinogen III formation
